Methane metabolism in Mycobacterium innocens
Subsystem of 2341083.3 (emmamglass/ProbioticsAndWomensHealth), a genome-scale metabolic model of Mycobacterium innocens. It holds 16 reactions and 37 genes.
The model file names no subsystems; reactions are grouped by the subsystem or pathway that their identifiers have in BiGG, VMH, KEGG or MetaCyc, so a group may be only a fragment of its pathway.
The model names genes by KEGG entries, such as ttc:FOKN1_0114. These are probably homologs, not this organism's own genes.

1. Methylamine:L-glutamate N-methyltransferase, EC 2.1.1.21
   L-Glutamate + Methanamine <-> N-Methyl-L-glutamate + NH3  (cytosol)
   Genes: ttc:FOKN1_0114

2. 4-hydroxyphenylpyruvate:5-amino-6-(D-ribitylamino)uracil 4-hydroxybenzyltransferase, EC 2.5.1.77
   4--1-D-Ribitylamino-5-aminouracil + H2O + 2 S-Adenosyl-L-methionine + p-hydroxyphenylpyruvate -> 2 5'-Deoxyadenosine + 7,8-didemethyl-8-hydroxy-5-deazariboflavin + NH3 + 2 L-Methionine + 3 H+ + Oxalate  (cytosol)
   Genes: mkn:MKAN_07265

3. (2S)-Lactyl-2-Diphospho-5'-Guanosine:7,8-Didemethyl-8-Hydroxy-5-Deazariboflavin Lactylphosphotransferase, EC 2.7.8.28
   lactyl-(2)-diphospho-(5')-guanosine + 7,8-didemethyl-8-hydroxy-5-deazariboflavin -> 10-[(2S,3S,4R)-5-{[(1S)-1-carboxylatoethyl phosphonato]oxy}-2,3,4-trihydroxypentyl]-8-hydroxy- 2,4-dioxo-2H,3H,4H,10H-pyrimido[4,5-b]quinolin-3-ide + H+ + GMP  (cytosol)
   Genes: mkn:MKAN_21200

4. L-glutamate:coenzyme F420-0 ligase (GDP-forming), EC 6.3.2.31
   10-[(2S,3S,4R)-5-{[(1S)-1-carboxylatoethyl phosphonato]oxy}-2,3,4-trihydroxypentyl]-8-hydroxy- 2,4-dioxo-2H,3H,4H,10H-pyrimido[4,5-b]quinolin-3-ide + L-Glutamate + GTP -> Coenzyme F420-1 + Phosphate + GDP + H+  (cytosol)
   Genes: rrd:RradSPS_0882 or mkn:MKAN_21195

5. L-glutamate:coenzyme F420-1 ligase (GDP-forming), EC 6.3.2.34
   Coenzyme F420-1 + L-Glutamate + GTP -> Phosphate + GDP + H+ + Coenzyme F420  (cytosol)
   Genes: rrd:RradSPS_0882 or mkn:MKAN_21195

6. 5,10-Methylenetetrahydromethanopterin:coenzyme-F420 oxidoreductase, EC 1.5.98.2, 1.5.99.11
   Reduced coenzyme F420 + 5,10-Methylenetetrahydromethanopterin <-> Coenzyme F420 + 5-Methyl-H4MPT + H+  (cytosol)
   Genes: amyc:CU254_17055 or npe:Natpe_0251 or mchi:AN480_04710 or mpd:MCP_2681 or ast:Asulf_02156 or fal:FRAAL3106 or metf:CFE53_02485 or mcht:MCHIJ_11280 or fal:FRAAL4875 or barc:AOA65_0782 or mok:Metok_0200 or haq:DU484_04770 or mye:AB431_15950 or mig:Metig_1293

7. Hydrogen:Coenzyme F420 Oxidoreductase, EC 1.12.98.1
   H+ + Coenzyme F420 + H2 <-> Reduced coenzyme F420  (cytosol)
   Genes: mfs:MFS40622_0493

8. Fructose-Bisphosphate Aldolase, Putative, EC 4.1.2.13
   Glycerone-phosphate + Glyceraldehyde3-phosphate <-> D-fructose-1,6-bisphosphate  (cytosol)
   Genes: mkn:MKAN_17620

9. Fructose-1,6-Bisphosphatase, Putative / D-Fructose-1,6-Bisphosphate 1-Phosphohydrolase, Putative / Fbpase, Putative, EC 3.1.3.11
   D-fructose-1,6-bisphosphate + H2O <-> D-fructose-6-phosphate + Phosphate  (cytosol)
   Genes: mkn:MKAN_08020

10. Phosphofructokinase, EC 2.7.1.11
   ATP + D-fructose-6-phosphate <-> ADP + H+ + D-fructose-1,6-bisphosphate  (cytosol)
   Genes: mkn:MKAN_04160 or mkn:MKAN_23490 or mkn:MKAN_03635

11. RXN-2962, EC 1.-.-.-, 1.1.1.284
   S-(Hydroxymethyl)glutathione + NAD <-> S-Formylglutathione + NADH + H+  (cytosol)
   Genes: pms:KNP414_05608 or mkn:MKAN_03160 or mkn:MKAN_11295 or mfj:MFLOJ_58300 or bts:Btus_1061 or pact:CA264_20025

12. S-FORMYLGLUTATHIONE-HYDROLASE-RXN, EC 3.1.2.12
   H2O + S-Formylglutathione <-> GSH + Formate + H+  (cytosol)
   Genes: pfla:Pflav_041050 or rdp:RD2015_402

13. Formate dehydrogenase (NADP+), EC 1.17.1.10, 1.2.1.43
   NADP + Formate -> NADPH + CO2  (cytosol)
   Genes: dex:HWD60_06710

14. 5,10-methylenetetrahydromethanopterin:glycine hydroxymethyltransferase, EC 2.1.2.-, 2.1.2.1
   H4MPT + L-Serine <-> H2O + Glycine + 5,10-Methylenetetrahydromethanopterin  (cytosol)
   Genes: mkn:MKAN_08060

15. Coenzyme B:coenzyme M:methanophenazine oxidoreductase, EC 1.8.98.1
   CoM-S-S-CoB + Dihydromethanophenazine <-> HTP + Methanophenazine + CoM  (cytosol)
   Genes: mur:EQY75_04500

16. GTP:2-phospho-L-lactate guanylyltransferase, EC 2.7.7.68
   (2S)-2-(phosphonatooxy)propanoate + GTP <-> PPi + lactyl-(2)-diphospho-(5')-guanosine  (cytosol)
   Genes: mkn:MKAN_23645

Genes: mkn:MKAN_08020, amyc:CU254_17055, npe:Natpe_0251, mchi:AN480_04710, mpd:MCP_2681, ast:Asulf_02156, fal:FRAAL3106, metf:CFE53_02485, mcht:MCHIJ_11280, fal:FRAAL4875, barc:AOA65_0782, mok:Metok_0200, haq:DU484_04770, mye:AB431_15950, mig:Metig_1293, ttc:FOKN1_0114, mkn:MKAN_07265, mkn:MKAN_17620, pms:KNP414_05608, mkn:MKAN_03160, mkn:MKAN_11295, mfj:MFLOJ_58300, bts:Btus_1061, pact:CA264_20025, mkn:MKAN_08060, rrd:RradSPS_0882, mkn:MKAN_21195, mkn:MKAN_21200, pfla:Pflav_041050, rdp:RD2015_402, mfs:MFS40622_0493, dex:HWD60_06710, mur:EQY75_04500, mkn:MKAN_04160, mkn:MKAN_23490, mkn:MKAN_03635, mkn:MKAN_23645